A KEGG organism pathway
Organism: Nitrosomonas communis (Prokaryotes > Bacteria > Betaproteobacteria > Nitrosomonas)
Genes are placed on KEGG's reference pathway by orthology. The organism may not use every step.

## Genes
AAW31_09095: serine acetyltransferase [K00640; EC 2.3.1.30]

The pathway described above: Exopolysaccharide biosynthesis - Nitrosomonas communis
KEGG pathway nco00543
Class: Metabolism > Glycan biosynthesis and metabolism
